UMP biosynthesis via salvage pathway in Chryseobacterium geocarposphaerae

Class: Pyrimidine metabolism. Proteins placed by automatic annotation (unreviewed entries).

Sub-pathway: UMP from uridine
Step 1 of 1: uridine/cytidine kinase (EC 2.7.1.48). Genes: CLV73_1042 (A0A2M9C8B3)
  cytidine + ATP = CMP + ADP + H(+) [RHEA:24674]
  uridine + ATP = UMP + ADP + H(+) [RHEA:16825]
